Organism: Vaccinium macrocarpon
Source: MapMan bin assignment (PLAZA 5.0)

Component SCD1 (1):
vmacro04397

Component SCD2 (3):
vmacro01028 vmacro16749 vmacro19164

MapMan bin: Vesicle trafficking > exocytic trafficking > exocytosis regulation > Exocyst-associated SCD complex
Identifier: 22.5.2.1
Parent bin: Vesicle trafficking > exocytic trafficking > exocytosis regulation
Child terms with annotated genes: Vesicle trafficking > exocytic trafficking > exocytosis regulation > Exocyst-associated SCD complex > component SCD1 (1); Vesicle trafficking > exocytic trafficking > exocytosis regulation > Exocyst-associated SCD complex > component SCD2 (3)
